Tepidimonas_charontis (FreilichLab/Supplementary_methanogenesis): Terpenoid backbone biosynthesis
Organism: Tepidimonas charontis
12 reactions and 8 genes.
The model file names no subsystems; reactions are grouped by the subsystem or pathway that their identifiers have in BiGG, VMH, KEGG or MetaCyc, so a group may be only a fragment of its pathway.

- CTP + 2-C-methyl-D-erythritol4-phosphate -> PPi + 4--cytidine5-diphospho-2-C-methyl-D-erythritol in the cytosol_0. CTP: 2-C-Methyl-D-erythritol 4-phosphate cytidylyltransferase (EC 2.7.7.60), no gene assigned.
- ATP + 4--cytidine5-diphospho-2-C-methyl-D-erythritol <-> 2-phospho-4--cytidine5-diphospho-2-C-methyl-D-erythritol + ADP in the cytosol_0. ATP 4 Cytidine 5 diphospho 2 C methyl D erythritol 2 phosphotransferase (EC 2.7.1.148), encoded by fig_6666666_941700_peg_1317.
- 2-phospho-4--cytidine5-diphospho-2-C-methyl-D-erythritol <-> 2-C-methyl-D-erythritol2-4-cyclodiphosphate + CMP in the cytosol_0. 2 Phospho 4 cytidine 5 diphospho 2 C methyl D erythritol CMP lyase cyclizing (EC 4.6.1.12), encoded by fig_6666666_941700_peg_30.
- H+ + 1-Hydroxy-2-methyl-2-butenyl 4-diphosphate + NADPH -> H2O + NADP + DMAPP in the cytosol_0. dimethyallyl diphosphate:NADP+ oxidoreductase (EC 1.17.1.2), encoded by fig_6666666_941700_peg_1103.
- Isopentenyldiphosphate + DMAPP -> PPi + Geranyldiphosphate in the cytosol_0. Dimethylallyl-diphosphate:isopentenyl-diphosphate (EC 2.5.1.1), encoded by fig_6666666_941700_peg_149 and fig_6666666_941700_peg_1502.
- Isopentenyldiphosphate + Geranyldiphosphate -> PPi + Farnesyldiphosphate in the cytosol_0. Geranyl-diphosphate:isopentenyl-diphosphate geranyltrans-transferase (EC 2.5.1.10), encoded by fig_6666666_941700_peg_149 or fig_6666666_941700_peg_1502.
- 8 Isopentenyldiphosphate + Farnesyldiphosphate <-> 8 PPi + Bactoprenyl diphosphate in the cytosol_0. Undecaprenyl diphosphate synthase (EC 2.5.1.31), encoded by fig_6666666_941700_peg_2073.
- Isopentenyldiphosphate + Farnesyldiphosphate -> Geranylgeranyl diphosphate + PPi in the cytosol_0. trans trans Farnesyl diphosphate isopentenyl diphosphate farnesyltranstransferase (EC 2.5.1.29), encoded by fig_6666666_941700_peg_200 or fig_6666666_941700_peg_1502.
- H+ + 1-Hydroxy-2-methyl-2-butenyl 4-diphosphate + NADH -> H2O + Isopentenyldiphosphate + NAD in the cytosol_0. isopentenyl diphosphate NAD plus oxidoreductase (EC 1.17.1.2), encoded by fig_6666666_941700_peg_1103.
- H+ + 1-Hydroxy-2-methyl-2-butenyl 4-diphosphate + NADPH -> H2O + Isopentenyldiphosphate + NADP in the cytosol_0. isopentenyl-diphosphate:NAD(P)+ oxidoreductase (EC 1.17.1.2), encoded by fig_6666666_941700_peg_1103.
- NADP + 2-C-methyl-D-erythritol4-phosphate <-> H+ + 1-deoxy-D-xylulose5-phosphate + NADPH in the cytosol_0. 1-Deoxy-D-xylulose-5-phosphate isomeroreductase (EC 1.1.1.267), encoded by fig_6666666_941700_peg_2071.
- H+ + 1-Hydroxy-2-methyl-2-butenyl 4-diphosphate + NADH -> H2O + NAD + DMAPP in the cytosol_0. 1-hydroxy-2-methyl-2-(E)-butenyl 4-diphosphate reductase (dmpp) (EC 1.17.1.2), encoded by fig_6666666_941700_peg_1103.